Mycobacterium phage Quasimodo

Carbohydrate-active enzymes of this genome, by CAZy family (locus or protein name [GenBank protein]).
Taxonomy ID: 2762409
Lineage: Viruses; Duplodnaviria; Heunggongvirae; Uroviricota; Caudoviricetes; Caudoviricetes incertae sedis; Ceeclamvirinae; Bixzunavirus; Bixzunavirus quasimodo
Glycoside Hydrolases (GH) in 2 proteins; GlycosylTransferases (GT) in 1 proteins; Carbohydrate-Binding Modules (CBM) in 1 proteins

GH184 (2): SEA_QUASIMODO_138 [QNJ59003.1]; SEA_QUASIMODO_253 [QNJ59088.1]
GTnc (1): SEA_QUASIMODO_243 [QNJ59078.1]
CBM50 (1): SEA_QUASIMODO_97 [QNJ58962.1]